Organism: Cyanobacterium aponinum PCC 10605, genome GCF_000317675.1 (Cyanobacteriota); 23 of 26 orthologous groups of one pathway present.

- AlaS, Alanyl-tRNA synthetase (COG0013; EC 6.1.1.7): CYAN10605_RS07495 (WP_015219338.1, 881 aa)
- AsnS, Aspartyl/asparaginyl-tRNA synthetase (COG0017; EC 6.1.1.22): CYAN10605_RS00675 (WP_015218025.1, 461 aa)
- ArgS, Arginyl-tRNA synthetase (COG0018; EC 6.1.1.19): CYAN10605_RS07785 (WP_015219391.1, 582 aa)
- AspS, Aspartyl-tRNA synthetase (COG0173; EC 6.1.1.12): CYAN10605_RS15630 (WP_015220915.1, 597 aa)
- CysS, Cysteinyl-tRNA synthetase (COG0215; EC 6.1.1.16): CYAN10605_RS05675 (WP_015218980.1, 479 aa)
- GatA, Asp-tRNAAsn/Glu-tRNAGln amidotransferase A subunit or related amidase (COG0154; EC 6.3.5.7): CYAN10605_RS03315 (WP_015218526.1, 482 aa), CYAN10605_RS12270 (WP_015220270.1, 465 aa)
- GatB, Asp-tRNAAsn/Glu-tRNAGln amidotransferase B subunit (COG0064): CYAN10605_RS16010 (WP_015220988.1, 494 aa)
- GatC, Asp-tRNAAsn/Glu-tRNAGln amidotransferase C subunit (COG0721): CYAN10605_RS16920 (WP_015221166.1, 95 aa)
- GlyS, Glycyl-tRNA synthetase beta subunit (COG0751; EC 6.1.1.14): CYAN10605_RS13855 (WP_015220571.1, 711 aa)
- GlyQ, Glycyl-tRNA synthetase alpha subunit (COG0752; EC 6.1.1.14): CYAN10605_RS04475 (WP_015218755.1, 302 aa)
- HisS, Histidyl-tRNA synthetase (COG0124; EC 6.1.1.21): CYAN10605_RS00130 (WP_015217918.1, 416 aa)
- IleS, Isoleucyl-tRNA synthetase (COG0060; EC 6.1.1.5): CYAN10605_RS14480 (WP_015220691.1, 968 aa)
- LeuS, Leucyl-tRNA synthetase (COG0495; EC 6.1.1.4): CYAN10605_RS14265 (WP_015220655.1, 858 aa)
- LysS, Lysyl-tRNA synthetase (class I) (COG1384; EC 6.1.1.6): CYAN10605_RS10790 (WP_015219972.1, 523 aa)
- MetG, Methionyl-tRNA synthetase (COG0143; EC 6.1.1.10): CYAN10605_RS01225 (WP_015218123.1, 534 aa)
- PheS, Phenylalanyl-tRNA synthetase alpha subunit (COG0016; EC 6.1.1.20): CYAN10605_RS05180 (WP_015218884.1, 331 aa)
- PheT, Phenylalanyl-tRNA synthetase beta subunit (COG0072; EC 6.1.1.20): CYAN10605_RS12940 (WP_015220397.1, 811 aa)
- ProS, Prolyl-tRNA synthetase (COG0442; EC 6.1.1.15): CYAN10605_RS17100 (WP_015221199.1, 600 aa)
- SerS, Seryl-tRNA synthetase (COG0172; EC 6.1.1.11): CYAN10605_RS07920 (WP_015219419.1, 429 aa)
- TrpS, Tryptophanyl-tRNA synthetase (COG0180; EC 6.1.1.2): CYAN10605_RS00680 (WP_015218026.1, 336 aa)
- TyrS, Tyrosyl-tRNA synthetase (COG0162; EC 6.1.1.1): CYAN10605_RS13510 (WP_015220512.1, 403 aa)
- ThrS, Threonyl-tRNA synthetase (COG0441; EC 6.1.1.3): CYAN10605_RS16020 (WP_015220990.1, 600 aa)
- ValS, Valyl-tRNA synthetase (COG0525; EC 6.1.1.9): CYAN10605_RS07710 (WP_015219376.1, 1060 aa)
Not found in this genome: GRS1 (COG0423), LysU (COG1190), SepRS (COG2024)

Pathway or system: Aminoacyl-tRNA synthetases.
